Organism: Solanum tuberosum
Source: MapMan bin assignment (Mercator4 v7, UniTato)

Core components (31):
Soltu.DM.12G003360, Soltu.DM.09G002340, Soltu.DM.06G026770, Soltu.DM.06G026780, Soltu.DM.03G008720, Soltu.DM.12G020320, Soltu.DM.03G023390, Soltu.DM.02G018340, Soltu.DM.03G023140, Soltu.DM.03G029500, Soltu.DM.10G024680, Soltu.DM.12G008300, Soltu.DM.07G008010, Soltu.DM.04G006820, Soltu.DM.07G002620, Soltu.DM.09G002790, Soltu.DM.05G003860, Soltu.DM.03G033410, Soltu.DM.09G027340, Soltu.DM.05G020830, Soltu.DM.10G028250, Soltu.DM.04G011820, Soltu.DM.11G010020, Soltu.DM.07G004740, Soltu.DM.06G025500,
Soltu.DM.12G025260, Soltu.DM.01G033460, Soltu.DM.01G027700, Soltu.DM.06G032390, Soltu.DM.10G015170, Soltu.DM.01G025840

Components (25):
Soltu.DM.08G016050, Soltu.DM.08G019040, Soltu.DM.08G003890, Soltu.DM.07G017510, Soltu.DM.07G017610, Soltu.DM.03G030170, Soltu.DM.06G027370, Soltu.DM.09G003970, Soltu.DM.08G003930, Soltu.DM.10G017670, Soltu.DM.02G020910, Soltu.DM.02G021990, Soltu.DM.08G003770, Soltu.DM.09G029470, Soltu.DM.02G024180, Soltu.DM.03G036910, Soltu.DM.07G017470, Soltu.DM.04G034870, Soltu.DM.08G004040, Soltu.DM.08G018910, Soltu.DM.08G003020, Soltu.DM.08G012900, Soltu.DM.11G021400, Soltu.DM.08G003840, Soltu.DM.05G002500

Recruitment to (2):
Soltu.DM.03G015720, Soltu.DM.08G002850

MapMan bin: RNA processing > spliceosome-mediated pre-mRNA splicing > MAC/NTC spliceosome-associated complex
Identifier: 15.1.5
Parent bin: RNA processing > spliceosome-mediated pre-mRNA splicing
Child terms with annotated genes: RNA processing > spliceosome-mediated pre-mRNA splicing > MAC/NTC spliceosome-associated complex > core components (31); RNA processing > spliceosome-mediated pre-mRNA splicing > MAC/NTC spliceosome-associated complex > associated components (25); RNA processing > spliceosome-mediated pre-mRNA splicing > MAC/NTC spliceosome-associated complex > recruitment to spliceosome (2)
